Pathway: Glycosphingolipid biosynthesis - lacto and neolacto series - Taurulus bubalis (long-spined sea-scorpion)
KEGG pathway tbu00601
Organism: Taurulus bubalis (long-spined sea-scorpion)
Derived from the reference map by orthology, which does not show that the pathway is active here.
Only part of this genome's gene assignments is listed here.
Class: Metabolism > Glycan biosynthesis and metabolism

Reactions:
* Lc3Cer => Lc4Cer. UDP-D-galactose + Lc3Cer <=> UDP + Lc4Cer (R06006, EC 2.4.1.86). Catalysed by beta-1,3-galactosyltransferase 2: b3galt2 (306739356).
* Lc3Cer => Paragloboside. UDP-D-galactose + Lc3Cer <=> UDP + Paragloboside (R05977, EC 2.4.1.-). Catalysed by beta-1,4-galactosyltransferase 2: b4galt2 (306742528); beta-1,4-galactosyltransferase 3: b4galt3 (306744120), LOC306744474 (306744474).
* Lc4Cer => 3'-isoLM1. CMP-N-acetylneuraminate + Lc4Cer <=> CMP + 3'-isoLM1 (R06153, EC 2.4.3.6). Catalysed by N-acetyllactosaminide alpha-2,3-sialyltransferase (sialyltransferase 6): st3gal3a (306738794), st3gal3b (306744407).
* nLc5Cer => nLc6Cer. UDP-D-galactose + nLc5Cer <=> UDP + nLc6Cer (R06033, EC 2.4.1.-). Catalysed by beta-1,4-galactosyltransferase 3: b4galt3, LOC306744474.
* VI2Fuc-nLc6 => (Gal)3 (Glc)1 (GlcNAc)2 (LFuc)2 (Cer)1. GDP-L-fucose + VI2Fuc-nLc6 <=> GDP + G00081 (R06076, EC 2.4.1.152). Catalysed by 4-galactosyl-N-acetylglucosaminide 3-alpha-L-fucosyltransferase: fut9a (306736801).
* (Gal)3 (Glc)1 (GlcNAc)2 (LFuc)2 (Cer)1 => Trifucosyl Lewis y. GDP-L-fucose + G00081 <=> GDP + Trifucosyl Lewis y (R06227, EC 2.4.1.152). Catalysed by 4-galactosyl-N-acetylglucosaminide 3-alpha-L-fucosyltransferase: fut9a.
* nLc6Cer => V3Fuc-nLc6Cer. GDP-L-fucose + nLc6Cer <=> GDP + V3Fuc-nLc6Cer (R06038, EC 2.4.1.152). Catalysed by 4-galactosyl-N-acetylglucosaminide 3-alpha-L-fucosyltransferase: fut9a.
* V3Fuc-nLc6Cer => V3Fuc,III3Fuc-nLc6Cer. GDP-L-fucose + V3Fuc-nLc6Cer <=> GDP + V3Fuc,III3Fuc-nLc6Cer (R06221, EC 2.4.1.152). Catalysed by 4-galactosyl-N-acetylglucosaminide 3-alpha-L-fucosyltransferase: fut9a.
* nLc6Cer => III3Fuc-nLc6Cer. GDP-L-fucose + nLc6Cer <=> GDP + III3Fuc-nLc6Cer (R06230, EC 2.4.1.152). Catalysed by 4-galactosyl-N-acetylglucosaminide 3-alpha-L-fucosyltransferase: fut9a.
* IV2Fuc-nLc4Cer => III3,IV2Fuc-nLc4Cer. GDP-L-fucose + IV2Fuc-nLc4Cer <=> GDP + III3,IV2Fuc-nLc4Cer (R06095, EC 2.4.1.152). Catalysed by 4-galactosyl-N-acetylglucosaminide 3-alpha-L-fucosyltransferase: fut9a.
* Paragloboside => III3Fuc-nLc4Cer. GDP-L-fucose + Paragloboside <=> GDP + III3Fuc-nLc4Cer (R06025, EC 2.4.1.152). Catalysed by 4-galactosyl-N-acetylglucosaminide 3-alpha-L-fucosyltransferase: fut9a.
* nLc8Cer => (Gal)4 (Glc)1 (GlcNAc)3 (LFuc)1 (Cer)1. GDP-L-fucose + nLc8Cer <=> GDP + G00084 (R06039, EC 2.4.1.152). Catalysed by 4-galactosyl-N-acetylglucosaminide 3-alpha-L-fucosyltransferase: fut9a.
* (Gal)4 (Glc)1 (GlcNAc)3 (LFuc)1 (Cer)1 => (Gal)4 (Glc)1 (GlcNAc)3 (LFuc)2 (Cer)1. GDP-L-fucose + G00084 <=> GDP + G00085 (R06222, EC 2.4.1.152). Catalysed by 4-galactosyl-N-acetylglucosaminide 3-alpha-L-fucosyltransferase: fut9a.
* (Gal)4 (Glc)1 (GlcNAc)3 (LFuc)2 (Cer)1 => (Gal)4 (Glc)1 (GlcNAc)3 (LFuc)3 (Cer)1. GDP-L-fucose + G00085 <=> GDP + G00086 (R06224, EC 2.4.1.152). Catalysed by 4-galactosyl-N-acetylglucosaminide 3-alpha-L-fucosyltransferase: fut9a.
